Tricarboxylic acid cycle in Candidatus Regiella insecticola 5.15

Class: Carbohydrate metabolism. Proteins placed by automatic annotation (unreviewed entries).

Sub-pathway: fumarate from succinate (eukaryal route)
Step 1 of 1: succinate dehydrogenase (EC 1.3.5.1). Genes: Rin_00020290 (G2H1T2)
  a quinone + succinate = fumarate + a quinol [RHEA:40523]

Sub-pathway: isocitrate from oxaloacetate
Step 1 of 2: citrate synthase (unknown stereospecificity) (EC 2.3.3.16); citrate (Si)-synthase (EC 2.3.3.1). Genes: Rin_00005040 (G2GXL1)
  oxaloacetate + acetyl-CoA + H2O = citrate + CoA + H(+) [RHEA:16845]
Step 2 of 2: aconitate hydratase (EC 4.2.1.3); 2-methylisocitrate dehydratase (EC 4.2.1.99). Genes: Rin_00001150 (G2GWH9)
  citrate = D-threo-isocitrate [RHEA:10336]
  (2S,3R)-3-hydroxybutane-1,2,3-tricarboxylate = 2-methyl-cis-aconitate + H2O [RHEA:17941]

Not placed at a step:
Other members. Genes: Rin_00020300 (G2H1T3)
